Thiamine diphosphate biosynthesis in Planococcus maitriensis

Class: Cofactor biosynthesis. Proteins placed by automatic annotation (unreviewed entries).

Sub-pathway: 4-methyl-5-(2-phosphoethyl)-thiazole from 5-(2-hydroxyethyl)-4-methylthiazole
Step 1 of 1: hydroxyethylthiazole kinase (EC 2.7.1.50). Genes: thiM (DP119_02640, A0A365KA73)
  5-(2-hydroxyethyl)-4-methylthiazole + ATP = 4-methyl-5-(2-phosphooxyethyl)-thiazole + ADP + H(+) [RHEA:24212]

Sub-pathway: thiamine phosphate from 4-amino-2-methyl-5-diphosphomethylpyrimidine and 4-methyl-5-(2-phosphoethyl)-thiazole
Step 1 of 1: thiamine phosphate synthase (EC 2.5.1.3). Genes: thiE (DP119_02650, A0A365K9Y1)
  2-(2-carboxy-4-methylthiazol-5-yl)ethyl phosphate + 4-amino-2-methyl-5-(diphosphooxymethyl)pyrimidine + 2 H(+) = thiamine phosphate + CO2 + diphosphate [RHEA:47848]
  2-[(2R,5Z)-2-carboxy-4-methylthiazol-5(2H)-ylidene]ethyl phosphate + 4-amino-2-methyl-5-(diphosphooxymethyl)pyrimidine + 2 H(+) = thiamine phosphate + CO2 + diphosphate [RHEA:47844]
  4-methyl-5-(2-phosphooxyethyl)-thiazole + 4-amino-2-methyl-5-(diphosphooxymethyl)pyrimidine + H(+) = thiamine phosphate + diphosphate [RHEA:22328]

Not placed at a step:
Member: tRNA uracil 4-sulfurtransferase (EC 2.8.1.4). Genes: thiI (DP119_14375, A0A365K0X6)
  [ThiI sulfur-carrier protein]-S-sulfanyl-L-cysteine + a uridine in tRNA + 2 reduced [2Fe-2S]-[ferredoxin] + ATP + H(+) = [ThiI sulfur-carrier protein]-L-cysteine + a 4-thiouridine in tRNA + 2 oxidized [2Fe-2S]-[ferredoxin] + AMP + diphosphate [RHEA:24176]
  [ThiS sulfur-carrier protein]-C-terminal Gly-Gly-AMP + S-sulfanyl-L-cysteinyl-[cysteine desulfurase] + AH2 = [ThiS sulfur-carrier protein]-C-terminal-Gly-aminoethanethioate + L-cysteinyl-[cysteine desulfurase] + A + AMP + 2 H(+) [RHEA:43340]
Member: aminopyrimidine aminohydrolase (EC 3.5.99.2). Genes: tenA (DP119_02635, A0A365K9V4)
  4-amino-5-aminomethyl-2-methylpyrimidine + H2O = 4-amino-5-hydroxymethyl-2-methylpyrimidine + NH4(+) [RHEA:31799]
  thiamine + H2O = 5-(2-hydroxyethyl)-4-methylthiazole + 4-amino-5-hydroxymethyl-2-methylpyrimidine + H(+) [RHEA:17509]
